Porphyrin metabolism - Pseudomonas wadenswilerensis B21-022
KEGG pathway pwd00860
Organism: Pseudomonas wadenswilerensis B21-022
Genes are placed on KEGG's reference pathway by orthology. The organism may not use every step.
Only part of this genome's gene assignments is listed here.
Class: Metabolism > Metabolism of cofactors and vitamins

[Heme biosynthesis, plants and bacteria, glutamate => heme (module M00121, partly present)]
1. L-Glutamate => L-Glutamyl-tRNA(Glu). tRNA(Glu) + L-Glutamate + ATP <=> L-Glutamyl-tRNA(Glu) + Diphosphate + AMP (R05578, EC 6.1.1.17). Catalysed by glutamyl-tRNA synthetase: gltX (LOY45_18780).
2. L-Glutamyl-tRNA(Glu) => (S)-4-Amino-5-oxopentanoate. L-Glutamyl-tRNA(Glu) + NADPH + H+ <=> (S)-4-Amino-5-oxopentanoate + tRNA(Glu) + NADP+ (R04109, EC 1.2.1.70). Catalysed by glutamyl-tRNA reductase: hemA (LOY45_03750).
3. (S)-4-Amino-5-oxopentanoate => 5-Aminolevulinate. Reaction R02272.
4. 5-Aminolevulinate => Porphobilinogen. Reaction R00036.
5. Porphobilinogen => Hydroxymethylbilane. 4 Porphobilinogen + H2O <=> Hydroxymethylbilane + 4 Ammonia (R00084, EC 2.5.1.61). Catalysed by hydroxymethylbilane synthase: hemC (LOY45_25890).
6. Hydroxymethylbilane => Uroporphyrinogen III. Reaction R03165.
7. Uroporphyrinogen III => Coproporphyrinogen III. Uroporphyrinogen III <=> Coproporphyrinogen III + 4 CO2 (R03197, EC 4.1.1.37). Catalysed by uroporphyrinogen decarboxylase: hemE (LOY45_01390).
8. Coproporphyrinogen III => Protoporphyrinogen IX. Coproporphyrinogen III + 2 S-Adenosyl-L-methionine <=> Protoporphyrinogen IX + 2 CO2 + 2 L-Methionine + 2 5'-Deoxyadenosine (R06895, EC 1.3.98.3). Catalysed by oxygen-independent coproporphyrinogen III oxidase: hemN (LOY45_08230).
9. Protoporphyrinogen IX => Protoporphyrin. Reaction R03222 or R09489 or R12605.
10. Protoporphyrin => Heme. Reaction R00310.

[Further reactions]
  Cobalt-sirohydrochlorin => Cobalt-factor III. Cobalt-sirohydrochlorin + S-Adenosyl-L-methionine <=> Cobalt-factor III + S-Adenosyl-L-homocysteine (R05808, EC 2.1.1.151). Catalysed by precorrin-2/cobalt-factor-2 C20-methyltransferase: LOY45_02775.
  Cobalt-factor III => Cobalt-precorrin 4. S-Adenosyl-L-methionine + Cobalt-factor III + Reduced acceptor <=> S-Adenosyl-L-homocysteine + Cobalt-precorrin 4 + Acceptor (R11580, EC 2.1.1.272). Catalysed by cobalt-precorrin 5A hydrolase / cobalt-factor III methyltransferase / precorrin-3B C17-methyltransferase: cobJ (LOY45_02780).
  Cobalt-precorrin 5A => Cobalt-precorrin 5B. Cobalt-precorrin 5A + H2O <=> Cobalt-precorrin 5B + Acetaldehyde (R07772, EC 3.7.1.12). Catalysed by cobalt-precorrin 5A hydrolase / cobalt-factor III methyltransferase / precorrin-3B C17-methyltransferase: cobJ.
  Cobalt-dihydro-precorrin 6 => Cobalt-precorrin 7. Cobalt-dihydro-precorrin 6 + S-Adenosyl-L-methionine <=> Cobalt-precorrin 7 + S-Adenosyl-L-homocysteine + CO2 (R07774, EC 2.1.1.196). Catalysed by precorrin-6B C5,15-methyltransferase / cobalt-precorrin-6B C5,C15-methyltransferase: cbiE (LOY45_02760).
  Cobalt-precorrin 7 => Cobalt-precorrin 8. Cobalt-precorrin 7 + S-Adenosyl-L-methionine <=> Cobalt-precorrin 8 + S-Adenosyl-L-homocysteine (R07775, EC 2.1.1.289). Catalysed by precorrin-6B C5,15-methyltransferase / cobalt-precorrin-6B C5,C15-methyltransferase: cbiE.
  Precorrin 2 => Precorrin 3A. S-Adenosyl-L-methionine + Precorrin 2 <=> S-Adenosyl-L-homocysteine + Precorrin 3A + H+ (R03948, EC 2.1.1.130). Catalysed by precorrin-2/cobalt-factor-2 C20-methyltransferase: LOY45_02775.
  Precorrin 3B => Precorrin 4. S-Adenosyl-L-methionine + Precorrin 3B <=> S-Adenosyl-L-homocysteine + Precorrin 4 (R05180, EC 2.1.1.131). Catalysed by cobalt-precorrin 5A hydrolase / cobalt-factor III methyltransferase / precorrin-3B C17-methyltransferase: cobJ.
  Precorrin 6Y => Precorrin 8X. 2 S-Adenosyl-L-methionine + Precorrin 6Y <=> 2 S-Adenosyl-L-homocysteine + Precorrin 8X + CO2 (R05149, EC 2.1.1.132). Catalysed by precorrin-6B C5,15-methyltransferase / cobalt-precorrin-6B C5,C15-methyltransferase: cbiE.
  Uroporphyrinogen I => Coproporphyrinogen I. Uroporphyrinogen I <=> Coproporphyrinogen I + 4 CO2 (R04972, EC 4.1.1.37). Catalysed by uroporphyrinogen decarboxylase: hemE.
  Heme => Heme O. Heme + H2O + trans,trans-Farnesyl diphosphate <=> Heme O + Diphosphate (R07411, EC 2.5.1.141). Catalysed by heme o synthase: cyoE (LOY45_00305), cyoE (LOY45_04215).
